Protoporphyrin-IX biosynthesis in Sphingomonas leidyi

Class: Porphyrin-containing compound metabolism. Proteins placed by automatic annotation (unreviewed entries).

Sub-pathway: 5-aminolevulinate from glycine
Step 1 of 1: 5-aminolevulinate synthase (EC 2.3.1.37). Genes: FHR20_003974 (A0A7X5V359)
  succinyl-CoA + glycine + H(+) = 5-aminolevulinate + CO2 + CoA [RHEA:12921]

Sub-pathway: coproporphyrinogen-III from 5-aminolevulinate
Step 1 of 4: porphobilinogen synthase (EC 4.2.1.24). Genes: FHR20_001536 (A0A7X5ZUZ9)
  2 5-aminolevulinate = porphobilinogen + 2 H2O + H(+) [RHEA:24064]
Step 2 of 4: hydroxymethylbilane synthase (EC 2.5.1.61). Genes: hemC (FHR20_002630, A0A7X5ZWQ3)
  4 porphobilinogen + H2O = hydroxymethylbilane + 4 NH4(+) [RHEA:13185]
Step 4 of 4: uroporphyrinogen decarboxylase (EC 4.1.1.37). Genes: hemE (FHR20_002668, A0A7X5V0L4)
  uroporphyrinogen III + 4 H(+) = coproporphyrinogen III + 4 CO2 [RHEA:19865]

Sub-pathway: protoporphyrinogen-IX from coproporphyrinogen-III (AdoMet route)
Step 1 of 1: coproporphyrinogen dehydrogenase (EC 1.3.98.3). Genes: FHR20_001853 (A0A7X5V0C4)
  coproporphyrinogen III + 2 S-adenosyl-L-methionine = protoporphyrinogen IX + 2 5'-deoxyadenosine + 2 L-methionine + 2 CO2 [RHEA:15425]

Sub-pathway: protoporphyrin-IX from protoporphyrinogen-IX
Step 1 of 1. Genes: FHR20_002667 (A0A7X5V0Q3)
  protoporphyrinogen IX + 3 A = protoporphyrin IX + 3 AH2 [RHEA:62000]
